flavin biosynthesis I (bacteria and plants)

Organism: Zea mays Oh7B
Source: MaizeGDB_E2P2_Oh7B E2P2 pathway table (computationally predicted pathway/genome database)

Steps:
1. 4 H2O + GTP => 3 H+ + 2 phosphate + 2,5-diamino-6-(5-phospho-D-ribosylamino)pyrimidin-4(3H)-one + formate (EC 3.5.4.25; GTP-CYCLOHYDRO-II-RXN)
   enzyme: GTP cyclohydrolase II, encoded by Zm00038ab034660, Zm00038ab034680, Zm00038ab185370, Zm00038ab249450, Zm00038ab249880, Zm00038ab359640
2. H+ + H2O + 2,5-diamino-6-(5-phospho-D-ribosylamino)pyrimidin-4(3H)-one => 5-amino-6-(5-phospho-D-ribosylamino)uracil + ammonium (EC 3.5.4.26; RIBOFLAVINSYNDEAM-RXN)
   enzyme: diaminohydroxyphosphoribosylaminopyrimidine deaminase, encoded by Zm00038ab001290, Zm00038ab001310, Zm00038ab246910
3. 5-amino-6-(5-phospho-D-ribosylamino)uracil + NADPH + H+ => 5-amino-6-(5-phospho-D-ribitylamino)uracil + NADP+ (EC 1.1.1.193; RIBOFLAVINSYNREDUC-RXN)
   enzyme: 5-amino-6-(5-phosphoribosylamino)uracil reductase, encoded by Zm00038ab245850
4. 5-amino-6-(5-phospho-D-ribitylamino)uracil + H2O => 5-amino-6-(D-ribitylamino)uracil + phosphate (EC 3.1.3.104; RIBOPHOSPHAT-RXN)
   enzyme: 5-amino-6-(5-phospho-D-ribitylamino)uracil phosphatase, encoded by Zm00038ab098380, Zm00038ab172190, Zm00038ab288400, Zm00038ab424770, Zm00038ab439830
5. D-ribulose 5-phosphate => H+ + formate + 1-deoxy-L-glycero-tetrulose 4-phosphate (EC 4.1.99.12; DIOHBUTANONEPSYN-RXN)
   enzyme: 3,4-dihydroxy-2-butanone-4-phosphate synthase, encoded by Zm00038ab034660, Zm00038ab185370, Zm00038ab249450, Zm00038ab249880
6. 5-amino-6-(D-ribitylamino)uracil + 1-deoxy-L-glycero-tetrulose 4-phosphate => H+ + 6,7-dimethyl-8-(1-D-ribityl)lumazine + phosphate + 2 H2O (EC 2.5.1.78; LUMAZINESYN-RXN)
   enzyme: 6,7-dimethyl-8-ribityllumazine synthase, encoded by Zm00038ab069840, Zm00038ab443120
   follows step 4
7. H+ + 2 6,7-dimethyl-8-(1-D-ribityl)lumazine => 5-amino-6-(D-ribitylamino)uracil + riboflavin (EC 2.5.1.9; RIBOFLAVIN-SYN-RXN)
   enzyme: riboflavin synthase, encoded by Zm00038ab385630
8. ATP + riboflavin => FMN + ADP + H+ (EC 2.7.1.26; RIBOFLAVINKIN-RXN)
   enzyme: riboflavin kinase, encoded by Zm00038ab284330, Zm00038ab379250
9. FMN + ATP + H+ <=> FAD + diphosphate (EC 2.7.7.2; FADSYN-RXN)
   enzyme: FAD synthase, encoded by Zm00038ab062950, Zm00038ab130560, Zm00038ab131160, Zm00038ab341100

Genes (24): Zm00038ab034660, Zm00038ab034680, Zm00038ab185370, Zm00038ab249450, Zm00038ab249880, Zm00038ab359640, Zm00038ab001290, Zm00038ab001310, Zm00038ab246910, Zm00038ab245850, Zm00038ab098380, Zm00038ab172190, Zm00038ab288400, Zm00038ab424770, Zm00038ab439830, Zm00038ab069840, Zm00038ab443120, Zm00038ab385630, Zm00038ab284330, Zm00038ab379250, Zm00038ab062950, Zm00038ab130560, Zm00038ab131160, Zm00038ab341100

Identifier: RIBOSYN2-PWY
Synonyms: riboflavin, FMN and FAD biosynthesis; vitamin B2 biosynthesis
Pathway class: Flavin Biosynthesis
Evidence in the reference record: experimental

Summary (from the reference record of this pathway):
General background: Riboflavin (vitamin B2) is produced exclusively in microorganisms and plants and has to be taken up by humans through their diet. In addition, a large amount of riboflavin is manufactured biotechnically to satisfy the need for this vitamin in human and animal nutrition and as a food colorant [PMID 16010344]. Riboflavin is the precursor for the flavocoenzymes FMN and FAD which constitute essential cofactors in crucial life processes in all organisms such as electron transport, photosynthesis, fatty acid oxidation and vitamin metabolism [PMID 16183635]. About the pathway: The biosynthesis of riboflavin is fed by two branches and is built from one molecule of GTP and two molecules of ribulose 5-phosphate. The first committed step in the pathway is catalyzed by GTP cyclohydrolase II which is a bifunctional enzyme also expressing 3,4-dihydroxy-2-butanone 4-phosphate synthase activity. Therefore the enzyme catalyzes the first steps in both branches, i.e. the formation of the pyrimidine and of the carbohydrate from GTP and ribulose-5-phosphate, respectively [PMID 7642114] [PMID 10783978]. The deamination of the reaction product 2,5-diamino-6-ribosylamino-4(3H)-pyrimidinone 5'-phosphate to form 5-amino-6-ribosylamino-2,4(1H,3H)-pyrimidinedione 5'-phosphate is carried out by diaminohydroxyphosphoribosylaminopyrimidine deaminase which activity has been demonstrated in Arabidopsis thaliana [PMID 15208317]. The further metabolization to 5-amino-6-ribitylamino-2,4(1H,3H)-pyrimidinedione occurs by the consecutive action of a reductase and a phosphatase which both have not yet been identified in Arabidopsis. The condensation of that pyrimidine derivative with 3,4-dihydroxy-2-butanone-4-phosphate (from the ribulose 5-phosphate branch) to afford 6,7-dimethyl-8-ribityllumazine is carried out by 6,7-dimethyl-8-ribityllumazine (DMRL) synthase [PMID 10419541], an enzyme with a complex structure of 60 identical 16.5-kDa subunits [PMID 10595538]. The following dismutation of 6,7-dimethyl-8-ribityllumazine to form riboflavin is catalyzed by riboflavin synthase. The dismutation side-product 5-amino-6-ribitylamino-2,4(1H,3H)-pyrimidinedione is than recycled and fed back to the riboflavin biosynthetic route [PMID 15927885]. Beyond the scope of riboflavin biosynthesis the formation of the flavocoenzymes FMN and FAD is catalyzed by two phosphotransferases, i.e. riboflavin kinase and FMN adenylyltransferase, respectively. The former enzyme has been identified and characterized in Arabidopsis actually demonstrating the bifunctional nature of the enzyme as riboflavin synthase/FMN hydrolase [PMID 16183635].
